ECM-receptor interaction - Myotis brandtii (Brandt's bat)
KEGG pathway myb04512
Organism: Myotis brandtii (Brandt's bat) (Eukaryotes > Animals > Mammals > Chiroptera)
Projected from a reference pathway through KEGG orthologs, so not all of it need apply to this organism.
Class: Environmental Information Processing > Signaling molecules and interaction

The extracellular matrix (ECM) consists of a complex mixture of structural and functional macromolecules and serves an important role in tissue and organ morphogenesis and in the maintenance of cell and tissue structure and function. Specific interactions between cells and the ECM are mediated by transmembrane molecules, mainly integrins and perhaps also proteoglycans, CD36, or other cell-surface-associated components. These interactions lead to a direct or indirect control of cellular activities such as adhesion, migration, differentiation, proliferation, and apoptosis. In addition, integrins function as mechanoreceptors and provide a force-transmitting physical link between the ECM and the cytoskeleton. Integrins are a family of glycosylated, heterodimeric transmembrane adhesion receptors that consist of noncovalently bound alpha- and beta-subunits.

Interactions and regulation (reference wiring, genes placed by orthology)
COL1A2 group (COL1A2, COL1A1, COL2A1, COL4A6, COL4A2, COL4A3, COL4A4, COL4A1, COL4A5, COL6A2, COL6A1, COL6A6, COL6A5, COL6A3, COL9A2, COL9A3, COL9A1, 102254069 [COL1A], 102248763 [COL2A], 102256069 [COL6A]) activates the complex of ITGB1 + ITGA1.
LAMC1 group (LAMC1, LAMB1, LAMA1, LAMA2, LAMA3, LAMA5, LAMA4, LAMB2, LAMB3, LAMB4, LAMC2, LAMC3, 102256520 [LAMA3_5]) activates the complex of ITGB1 + ITGA1.
COL1A2 group activates the complex of ITGA2 + ITGB1.
LAMC1 group activates the complex of ITGA2 + ITGB1.
FN1 activates the complex of ITGA8 + ITGB1.
VTN activates the complex of ITGA8 + ITGB1.
TNR group (TNR, TNC, TNXB, TNN) activates the complex of ITGA8 + ITGB1.
The complex of NPNT + FREM2/FREM1 + FRAS1 activates the complex of ITGA8 + ITGB1.
VTN activates the complex of ITGAV + ITGB3.
FN1 activates the complex of ITGAV + ITGB3.
VWF activates the complex of ITGAV + ITGB3.
SPP1 activates the complex of ITGAV + ITGB3.
IBSP activates the complex of ITGAV + ITGB3.
DMP1 activates the complex of ITGAV + ITGB3.
MEPE activates the complex of ITGAV + ITGB3.
COL1A2 group activates CD44.
CD44 is linked to Hyaluronic acid via Hyaluronic acid.
FN1 activates CD44.
LAMC1 group activates CD44.
COL1A2 group activates SDC1/SDC4.
FN1 activates SDC1/SDC4.
CHAD activates the complex of ITGA2 + ITGB1.
LAMC1 group activates the complex of ITGA3 + ITGB1.
RELN activates the complex of ITGA3 + ITGB1.
THBS1 group (THBS1, THBS2, THBS4, COMP, THBS3) activates the complex of ITGA3 + ITGB1.
COL1A2 group activates the complex of ITGA3 + ITGB1.
TNR group activates the complex of 102248306 [ITGA9] + ITGB1.
SPP1 activates the complex of 102248306 [ITGA9] + ITGB1.
COL1A2 group activates the complex of 102248306 [ITGA9] + ITGB1.
LAMC1 group activates the complex of 102248306 [ITGA9] + ITGB1.
TNR group activates the complex of ITGAV + ITGB3.
THBS1 group activates the complex of ITGAV + ITGB3.
VTN activates the complex of ITGA2B + ITGB3.
FN1 activates the complex of ITGA2B + ITGB3.
VWF activates the complex of ITGA2B + ITGB3.
THBS1 group activates the complex of ITGA2B + ITGB3.
THBS1 group activates SDC1/SDC4.
TNR group activates SDC1/SDC4.
LAMC1 group activates SV2C/SV2A/SV2B.
FN1 activates the complex of ITGA3 + ITGB1.
FN1 activates the complex of ITGA4 + ITGB1.
SPP1 activates the complex of ITGA4 + ITGB1.
COL1A2 group activates the complex of ITGA10 + ITGB1.
COL1A2 group activates the complex of ITGA11 + ITGB1.
FN1 activates the complex of ITGAV + ITGB1.
VTN activates the complex of ITGAV + ITGB5.
IBSP activates the complex of ITGAV + ITGB5.
SPP1 activates the complex of ITGAV + ITGB5.
FN1 activates the complex of ITGB6 + ITGAV.
THBS1 group activates CD36.
VWF activates the complex of GP9 + GP1BA + GP5.
COL1A2 group activates GP6.
FN1 activates the complex of ITGA5 + ITGB1.
LAMC1 group activates the complex of ITGA6 + ITGB1.
SPP1 activates the complex of ITGAV + ITGB1.
VTN activates the complex of ITGAV + ITGB1.
DSPP activates the complex of ITGAV + ITGB1.
TNR group activates the complex of ITGB6 + ITGAV.
COL1A2 group activates the complex of ITGB8 + ITGAV.
FN1 activates the complex of ITGB8 + ITGAV.
LAMC1 group activates the complex of ITGB8 + ITGAV.
DSPP activates the complex of ITGB6 + ITGAV.
LAMC1 group activates DAG1.
HSPG2 activates DAG1.
THBS1 group activates CD47/102245069 [CD47]/102260652 [CD47].
LAMC1 group activates the complex of ITGA7 + ITGB1.
FN1 activates the complex of ITGA4 + 102258028 [ITGB7]/102258333 [ITGB7].
VTN activates the complex of ITGB8 + ITGAV.
LAMC1 group activates the complex of ITGB4 + ITGA6.
HMMR is linked to Hyaluronic acid via Hyaluronic acid.

Genes
FREM2 (102238647): FRAS1 related extracellular matrix protein 2 [K23380]
SV2C (102238707): synaptic vesicle glycoprotein 2C [K06258]
GP1BA (102238961): glycoprotein Ib platelet alpha subunit [K06261]
LAMC1 (102240493): laminin subunit gamma 1 [K05635]
HSPG2 (102241192): heparan sulfate proteoglycan 2 [K06255]
DSPP (102241364): dentin sialophosphoprotein [K23573]
CHAD (102241550): chondroadherin [K06248]
ITGB3 (102242014): integrin subunit beta 3 [K06493]
NPNT (102242274): nephronectin [K06824]
THBS2 (102242389): thrombospondin 2 [K04659]
COL4A6 (102242641): collagen type IV alpha 6 chain [K06237]
ITGA11 (102242832): integrin subunit alpha 11 [K06587]
COL4A2 (102243536): collagen type IV alpha 2 chain [K06237]
COL9A2 (102243552): collagen type IX alpha 2 chain [K08131]
LAMA4 (102244301): laminin subunit alpha 4 [K06241]
ITGA2 (102244336): integrin subunit alpha 2 [K06481]
ITGA1 (102244635): integrin subunit alpha 1 [K06480]
VTN (102244665): vitronectin [K06251]
FN1 (102244892): fibronectin 1 [K05717]
102245069: leukocyte surface antigen CD47-like [K06266]
TNR (102245416): tenascin R [K06252]
ITGA3 (102245715): integrin subunit alpha 3 [K06482]
SPP1 (102245794): secreted phosphoprotein 1 [K06250]
COL6A2 (102245872): collagen type VI alpha 2 chain [K06238]
DAG1 (102246007): dystroglycan 1 [K06265]
SV2A (102246230): synaptic vesicle glycoprotein 2A [K06258]
ITGB8 (102246659): integrin subunit beta 8 [K06591]
GP6 (102246966): glycoprotein VI platelet [K06264]
THBS4 (102248184): thrombospondin 4 [K04659]
102248306: integrin alpha 9 [K06585]
COL4A3 (102248314): collagen type IV alpha 3 chain [K06237]
VWF (102248658): von Willebrand factor [K03900]
102248763: collagen type II alpha [K19719]
HMMR (102248944): hyaluronan mediated motility receptor [K06267]
ITGB6 (102249275): integrin subunit beta 6 [K06589]
COL4A4 (102249405): collagen type IV alpha 4 chain [K06237]
COL4A1 (102249508): collagen type IV alpha 1 chain [K06237]
ITGA7 (102249761): integrin subunit alpha 7 [K06583]
GP9 (102249821): glycoprotein IX platelet [K06263]
COMP (102249845): cartilage oligomeric matrix protein [K04659]
THBS3 (102250634): thrombospondin 3 [K04659]
LAMB1 (102250973): laminin subunit beta 1 [K05636]
THBS1 (102250983): thrombospondin 1 [K16857]
COL6A1 (102251267): collagen type VI alpha 1 chain [K06238]
COL9A3 (102251306): collagen type IX alpha 3 chain [K08131]
LAMB4 (102251547): laminin subunit beta 4 [K06245]
SV2B (102251734): synaptic vesicle glycoprotein 2B [K06258]
CD44 (102251791): CD44 molecule (Indian blood group) [K06256]
SDC4 (102251821): syndecan 4 [K16338]
SDC1 (102251828): syndecan 1 [K06257]
TNC (102252550): tenascin C [K06252]
RELN (102252569): reelin [K06249; EC 3.4.21.-]
ITGA2B (102252761): integrin subunit alpha 2b [K06476]
ITGA8 (102253526): integrin subunit alpha 8 [K06584]
TNXB (102253855): tenascin XB [K06252]
COL1A2 (102253918): collagen type I alpha 2 chain [K06236]
102254069: collagen type I alpha [K06236]
COL6A6 (102254080): collagen type VI alpha 6 chain [K06238]
COL2A1 (102254720): collagen type II alpha 1 chain [K19719]
LAMA3 (102255410): laminin subunit alpha 3 [K06240]
COL6A5 (102255770): collagen type VI alpha 5 chain [K06238]
ITGA5 (102255900): integrin subunit alpha 5 [K06484]
LAMC3 (102256058): laminin subunit gamma 3 [K06247]
102256069: collagen alpha-4(VI) chain [K06238]
CD47 (102256125): CD47 molecule [K06266]
LAMA1 (102256202): laminin subunit alpha 1 [K05637]
LAMC2 (102256358): laminin subunit gamma 2 [K06246]
MEPE (102256410): matrix extracellular phosphoglycoprotein [K26442]
102256520: laminin, alpha 3/5 [K06240]
COL4A5 (102256779): collagen type IV alpha 5 chain [K06237]
IBSP (102256918): integrin binding sialoprotein [K06253]
DMP1 (102257218): dentin matrix acidic phosphoprotein 1 [K23328]
CD36 (102257482): CD36 molecule [K06259]
COL6A3 (102257789): collagen type VI alpha 3 chain [K06238]
GP5 (102257827): glycoprotein V platelet [K06260]
102258028: integrin beta-7-like [K06590]
LAMB3 (102258165): laminin subunit beta 3 [K06244]
102258333: integrin beta-7 [K06590]
LAMB2 (102258809): laminin subunit beta 2 [K06243]
COL9A1 (102258848): collagen type IX alpha 1 chain [K08131]
ITGA4 (102259547): integrin subunit alpha 4 [K06483]
COL1A1 (102259707): collagen type I alpha 1 chain [K06236]
ITGA10 (102260193): integrin subunit alpha 10 [K06586]
ITGB4 (102260390): integrin subunit beta 4 [K06525]
ITGAV (102260401): integrin subunit alpha V [K06487]
102260652: leukocyte surface antigen CD47-like [K06266]
ITGB1 (102260978): integrin subunit beta 1 [K05719]
TNN (102261192): tenascin N [K06252]
LAMA2 (102261526): laminin subunit alpha 2 [K05637]
FREM1 (102261784): FRAS1 related extracellular matrix 1 [K23380]
ITGA6 (102261916): integrin subunit alpha 6 [K06485]
ITGB5 (102262191): integrin subunit beta 5 [K06588]
FRAS1 (102263146): Fraser extracellular matrix complex subunit 1 [K23379]
LAMA5 (102263709): laminin subunit alpha 5 [K06240]

Compounds on the reference map, across all species
Hyaluronic acid

Related pathways
Focal adhesion
